Organism: Halobacillus litoralis. Proteins placed by automatic annotation (unreviewed entries).

Sub-pathway: D-ribose 5-phosphate from D-ribulose 5-phosphate (non-oxidative stage)
Step 1 of 1: ribose-5-phosphate isomerase (EC 5.3.1.6). Genes: rpiA (HLI_04525, A0A410M9Y7)
  aldehydo-D-ribose 5-phosphate = D-ribulose 5-phosphate [RHEA:14657]

Sub-pathway: D-glyceraldehyde 3-phosphate and beta-D-fructose 6-phosphate from D-ribose 5-phosphate and D-xylulose 5-phosphate (non-oxidative stage)
Step 2 of 3: transaldolase (EC 2.2.1.2). Genes: fsa (HLI_14340, A0A410MF45), fsa (GLV98_08490, A0A845E412)
  D-sedoheptulose 7-phosphate + D-glyceraldehyde 3-phosphate = D-erythrose 4-phosphate + beta-D-fructose 6-phosphate [RHEA:17053]

Sub-pathway: D-ribulose 5-phosphate from D-glucose 6-phosphate (oxidative stage)
Step 1 of 3: glucose-6-phosphate dehydrogenase (NADP(+)) (EC 1.1.1.49); glucose-6-phosphate dehydrogenase [NAD(P)(+)] (EC 1.1.1.363). Genes: zwf (GLV98_07305, A0A845E527)
  D-glucose 6-phosphate + NADP(+) = 6-phospho-D-glucono-1,5-lactone + NADPH + H(+) [RHEA:15841]
Step 3 of 3: phosphogluconate dehydrogenase (NADP(+)-dependent, decarboxylating) (EC 1.1.1.44). Genes: HLI_04515 (A0A410MA09), gndA (GLV98_07300, A0A845E104)
  6-phospho-D-gluconate + NADP(+) = D-ribulose 5-phosphate + CO2 + NADPH [RHEA:10116]

Pathway: pentose phosphate pathway (carbohydrate degradation) in Halobacillus litoralis.
